Taurine and hypotaurine metabolism - Roseitalea porphyridii
KEGG pathway rpod00430
Organism: Roseitalea porphyridii (Prokaryotes > Bacteria > Alphaproteobacteria > Roseitalea)
Derived from the reference map by orthology, which does not show that the pathway is active here.
Class: Metabolism > Metabolism of other amino acids

Reactions
Acetyl phosphate <=> Acetate. ATP + Acetate <=> ADP + Acetyl phosphate (R00315, EC 2.7.2.1). Catalysed by acetate kinase: E0E05_11710.
L-Glutamate => 2-Oxoglutarate. L-Glutamate + NAD+ + H2O <=> 2-Oxoglutarate + Ammonia + NADH + H+ (R00243, EC 1.4.1.2). Catalysed by glutamate dehydrogenase: E0E05_00470.
Taurine => 5-L-Glutamyl-taurine. (5-L-Glutamyl)-peptide + Taurine <=> Peptide + 5-L-Glutamyl-taurine (R01687, EC 2.3.2.2). Catalysed by gamma-glutamyltranspeptidase / glutathione hydrolase: ggt (E0E05_06065).
L-Alanine <=> Pyruvate. L-Alanine + NAD+ + H2O <=> Pyruvate + Ammonia + NADH + H+ (R00396, EC 1.4.1.1). Catalysed by alanine dehydrogenase: ald (E0E05_07910).
